L-histidine biosynthesis in Paraburkholderia ginsengisoli

Class: Amino-acid biosynthesis. Proteins placed by automatic annotation (unreviewed entries).

Sub-pathway: L-histidine from 5-phospho-alpha-D-ribose 1-diphosphate
Step 1 of 9: ATP phosphoribosyltransferase (EC 2.4.2.17). Genes: hisG (I6I06_13605, A0A7T4N183)
  1-(5-phospho-beta-D-ribosyl)-ATP + diphosphate = 5-phospho-alpha-D-ribose 1-diphosphate + ATP [RHEA:18473]
Step 2 of 9: phosphoribosyl-ATP diphosphatase (EC 3.6.1.31). Genes: hisE (I6I06_13645, A0A7T4T7Z3)
  1-(5-phospho-beta-D-ribosyl)-ATP + H2O = 1-(5-phospho-beta-D-ribosyl)-5'-AMP + diphosphate + H(+) [RHEA:22828]
Step 3 of 9: phosphoribosyl-AMP cyclohydrolase (EC 3.5.4.19); phosphoribosyl-ATP diphosphatase (EC 3.6.1.31). Genes: hisI (I6I06_13640, A0A7T4N166)
  1-(5-phospho-beta-D-ribosyl)-5'-AMP + H2O = 1-(5-phospho-beta-D-ribosyl)-5-[(5-phospho-beta-D-ribosylamino)methylideneamino]imidazole-4-carboxamide [RHEA:20049]
  1-(5-phospho-beta-D-ribosyl)-ATP + H2O = 1-(5-phospho-beta-D-ribosyl)-5'-AMP + diphosphate + H(+) [RHEA:22828]
Step 4 of 9: 1-(5-phosphoribosyl)-5-[(5-phosphoribosylamino)methylideneamino]imidazole-4-carboxamide isomerase (EC 5.3.1.16). Genes: hisA (I6I06_13630, A0A7T4N1A6)
  1-(5-phospho-beta-D-ribosyl)-5-[(5-phospho-beta-D-ribosylamino)methylideneamino]imidazole-4-carboxamide = 5-[(5-phospho-1-deoxy-D-ribulos-1-ylimino)methylamino]-1-(5-phospho-beta-D-ribosyl)imidazole-4-carboxamide [RHEA:15469]
Step 5 of 9: imidazole glycerol-phosphate synthase (EC 4.3.2.10). Genes: hisF (I6I06_13635, A0A7T4T7Y2)
  5-[(5-phospho-1-deoxy-D-ribulos-1-ylimino)methylamino]-1-(5-phospho-beta-D-ribosyl)imidazole-4-carboxamide + L-glutamine = D-erythro-1-(imidazol-4-yl)glycerol 3-phosphate + 5-amino-1-(5-phospho-beta-D-ribosyl)imidazole-4-carboxamide + L-glutamate + H(+) [RHEA:24793]
Step 5 of 9: imidazole glycerol-phosphate synthase (EC 4.3.2.10); glutaminase (EC 3.5.1.2). Genes: hisH (I6I06_13625, A0A7T4N132)
  5-[(5-phospho-1-deoxy-D-ribulos-1-ylimino)methylamino]-1-(5-phospho-beta-D-ribosyl)imidazole-4-carboxamide + L-glutamine = D-erythro-1-(imidazol-4-yl)glycerol 3-phosphate + 5-amino-1-(5-phospho-beta-D-ribosyl)imidazole-4-carboxamide + L-glutamate + H(+) [RHEA:24793]
  L-glutamine + H2O = L-glutamate + NH4(+) [RHEA:15889]
Step 6 of 9: imidazoleglycerol-phosphate dehydratase (EC 4.2.1.19). Genes: hisB (I6I06_13620, A0A7T4N130)
  D-erythro-1-(imidazol-4-yl)glycerol 3-phosphate = 3-(imidazol-4-yl)-2-oxopropyl phosphate + H2O [RHEA:11040]
Step 7 of 9: histidinol-phosphate transaminase (EC 2.6.1.9). Genes: hisC (I6I06_09820, A0A7T4MZS4), hisC (I6I06_13615, A0A7T4N141), hisC (I6I06_29075, A0A7T4NA25), hisC (I6I06_16605, A0A7T4T8G0)
  L-histidinol phosphate + 2-oxoglutarate = 3-(imidazol-4-yl)-2-oxopropyl phosphate + L-glutamate [RHEA:23744]
Step 9 of 9: histidinol dehydrogenase (EC 1.1.1.23). Genes: hisD (I6I06_13610, A0A7T4N159)
  L-histidinol + 2 NAD(+) + H2O = L-histidine + 2 NADH + 3 H(+) [RHEA:20641]

Not placed at a step:
Other members. Genes: hisZ (I6I06_01870, A0A7T4T8U8)
